# PTPN5
Organism: Homo sapiens
Modification: phosphorylation
Evidence: text mining, prediction, high-throughput screens or automatic expansion of pathway diagrams; not curated as such by hand; the effect may be indirect
Protein name: Tyrosine-protein phosphatase non-receptor type 5

Proteins and sites reported downstream:
1. BAX: Ser184 [REACH; PMID 29459486]
2. MOB1B: Tyr26 [REACH; PMID 28675297]